Folate transport and metabolism - Alistipes ihumii
KEGG pathway aiu04981
Organism: Alistipes ihumii (Prokaryotes > Bacteria > Bacteroidota > Alistipes)
Genes are placed on KEGG's reference pathway by orthology. The organism may not use every step.
Class: Organismal Systems > Digestive system

## Genes
NQ491_08730: dihydrofolate reductase [K00287; EC 1.5.1.3]
NQ491_02920: serine hydroxymethyltransferase [K00600; EC 2.1.2.1]
NQ491_08735: thymidylate synthase [K00560; EC 2.1.1.45]
metH (NQ491_10260): methionine synthase [K00548; EC 2.1.1.13]
